Pathway: Cysteine and methionine metabolism - Lysinibacillus fusiformis
KEGG pathway lfu00270
Organism: Lysinibacillus fusiformis (Prokaryotes > Bacteria > Bacilli > Lysinibacillus)
Derived from the reference map by orthology, which does not show that the pathway is active here.
Class: Metabolism > Amino acid metabolism

Methionine biosynthesis, aspartate => homoserine => methionine (module M00017, complete in this genome)
1. L-Aspartate => 4-Phospho-L-aspartate. ATP + L-Aspartate <=> ADP + 4-Phospho-L-aspartate (R00480, EC 2.7.2.4). Catalysed by aspartate kinase: HR49_14090, HR49_06720.
2. 4-Phospho-L-aspartate => L-Aspartate 4-semialdehyde. L-Aspartate 4-semialdehyde + Orthophosphate + NADP+ <=> 4-Phospho-L-aspartate + NADPH + H+ (R02291, EC 1.2.1.11). Catalysed by aspartate-semialdehyde dehydrogenase: HR49_18180.
3. L-Aspartate 4-semialdehyde <=> L-Homoserine. L-Homoserine + NAD+ <=> L-Aspartate 4-semialdehyde + NADH + H+ (R01773, EC 1.1.1.3). Catalysed by homoserine dehydrogenase: HR49_21830. Alternatively: L-Homoserine + NADP+ <=> L-Aspartate 4-semialdehyde + NADPH + H+ (R01775, EC 1.1.1.3). Catalysed by homoserine dehydrogenase: HR49_21830.
4. L-Homoserine <=> O-Succinyl-L-homoserine. Succinyl-CoA + L-Homoserine <=> CoA + O-Succinyl-L-homoserine (R01777, EC 2.3.1.46). Catalysed by homoserine O-acetyltransferase/O-succinyltransferase: HR49_15310; homoserine O-succinyltransferase/O-acetyltransferase: HR49_11470.
5. O-Succinyl-L-homoserine => L-Cystathionine. O-Succinyl-L-homoserine + L-Cysteine <=> L-Cystathionine + Succinate (R03260, EC 2.5.1.48). Catalysed by cystathionine gamma-synthase: HR49_09530.
6. From the product of step 3: L-Homoserine => O-Phospho-L-homoserine. ATP + L-Homoserine <=> ADP + O-Phospho-L-homoserine (R01771, EC 2.7.1.39). Catalysed by homoserine kinase: HR49_02435.
7. O-Phospho-L-homoserine => L-Cystathionine. Reaction R13363. No gene is listed for this step.
8. L-Cystathionine => L-Homocysteine. L-Cystathionine + H2O <=> L-Homocysteine + Ammonia + Pyruvate (R01286, EC 4.4.1.13). Catalysed by cysteine-S-conjugate beta-lyase: HR49_09525; cysteine-S-conjugate beta-lyase: HR49_05405.
9. L-Homocysteine => L-Methionine. 5-Methyltetrahydrofolate + L-Homocysteine <=> Tetrahydrofolate + L-Methionine (R00946, EC 2.1.1.13). Catalysed by 5-methyltetrahydrofolate--homocysteine methyltransferase: HR49_03115; methionine synthase / methylenetetrahydrofolate reductase (NADH): HR49_03110. Alternatively: 5-Methyltetrahydropteroyltri-L-glutamate + L-Homocysteine <=> Tetrahydropteroyltri-L-glutamate + L-Methionine (R04405, EC 2.1.1.14). Catalysed by 5-methyltetrahydropteroyltriglutamate--homocysteine methyltransferase: HR49_11720.

Cysteine biosynthesis, serine => cysteine (module M00021, complete in this genome)
1. L-Serine <=> O-Acetyl-L-serine. L-Serine + Acetyl-CoA <=> O-Acetyl-L-serine + CoA (R00586, EC 2.3.1.30). Catalysed by serine O-acetyltransferase: HR49_21685, HR49_00760.
2. O-Acetyl-L-serine + Hydrogen sulfide => L-Cysteine. O-Acetyl-L-serine + Hydrogen sulfide <=> L-Cysteine + Acetate (R00897, EC 2.5.1.47). Catalysed by cysteine synthase: HR49_23385.

Cysteine biosynthesis, methionine => cysteine (module M00609, partly present)
1. L-Methionine => S-Adenosyl-L-methionine. Orthophosphate + Diphosphate + S-Adenosyl-L-methionine <=> ATP + L-Methionine + H2O (R00177, EC 2.5.1.6). Catalysed by S-adenosylmethionine synthetase: HR49_05895.
2. S-Adenosyl-L-methionine <=> S-Adenosyl-L-homocysteine (R10404, EC 2.1.1.-). Catalysed by putative AdoMet-dependent methyltransferase: HR49_13255.
3. S-Adenosyl-L-homocysteine => S-Ribosyl-L-homocysteine. S-Adenosyl-L-homocysteine + H2O <=> S-Ribosyl-L-homocysteine + Adenine (R00194, EC 3.2.2.9). Catalysed by adenosylhomocysteine nucleosidase: HR49_07575.
4. S-Ribosyl-L-homocysteine => L-Homocysteine. S-Ribosyl-L-homocysteine <=> (S)-4,5-Dihydroxypentane-2,3-dione + L-Homocysteine (R01291, EC 4.4.1.21). Catalysed by S-ribosylhomocysteine lyase: HR49_17745.
5. L-Homocysteine => L-Cystathionine. Reaction R10305. No gene is listed for this step.
6. L-Cystathionine <=> L-Cysteine. Reaction R01001. No gene is listed for this step.

Further reactions
5'-Methylthioadenosine => 5-Methylthio-D-ribose. 5'-Methylthioadenosine + H2O <=> Adenine + 5-Methylthio-D-ribose (R01401, EC 3.2.2.9). Catalysed by adenosylhomocysteine nucleosidase: HR49_07575.
5'-Methylthioadenosine => S-Methyl-5-thio-D-ribose 1-phosphate. 5'-Methylthioadenosine + Orthophosphate <=> Adenine + S-Methyl-5-thio-D-ribose 1-phosphate (R01402, EC 2.4.2.28). Catalysed by purine-nucleoside/S-methyl-5'-thioadenosine phosphorylase / adenosine deaminase: HR49_16320.
2-Hydroxy-3-keto-5-methylthiopentenyl-1-phosphate => 1,2-Dihydroxy-5-(methylthio)pent-1-en-3-one. 2-Hydroxy-3-keto-5-methylthiopentenyl-1-phosphate + H2O <=> 1,2-Dihydroxy-5-(methylthio)pent-1-en-3-one + Orthophosphate (R07394, EC 3.1.3.87). Catalysed by 2-hydroxy-3-keto-5-methylthiopentenyl-1-phosphate phosphatase: mtnX (HR49_02430).
4-Methylthio-2-oxobutanoic acid <=> L-Methionine. L-Glutamine + 4-Methylthio-2-oxobutanoic acid <=> 2-Oxoglutaramate + L-Methionine (R12507, EC 2.6.1.117). Catalysed by L-glutamine---4-(methylsulfanyl)-2-oxobutanoate aminotransferase: HR49_21485.
Methanethiol => L-Methionine. O-Acetyl-L-homoserine + Methanethiol <=> L-Methionine + Acetate (R00651, EC 2.5.1.49). Catalysed by O-acetylhomoserine (thiol)-lyase: HR49_21840.
L-Homoserine => O-Acetyl-L-homoserine. Acetyl-CoA + L-Homoserine <=> CoA + O-Acetyl-L-homoserine (R01776, EC 2.3.1.31). Catalysed by homoserine O-acetyltransferase/O-succinyltransferase: HR49_15310; homoserine O-succinyltransferase/O-acetyltransferase: HR49_11470.
O-Acetyl-L-homoserine => L-Homocysteine. O-Acetyl-L-homoserine + Hydrogen sulfide <=> L-Homocysteine + Acetate (R01287, EC 2.5.1.49). Catalysed by O-acetylhomoserine (thiol)-lyase: HR49_21840.
O-Acetyl-L-homoserine => L-Homocysteine. O-Acetyl-L-homoserine + Thiosulfate + Thioredoxin + H+ <=> L-Homocysteine + Sulfite + Thioredoxin disulfide + Acetate (R02026). Catalysed by cystathionine gamma-synthase: HR49_09530; O-acetylhomoserine (thiol)-lyase: HR49_21840.
O-Acetyl-L-homoserine => L-Cystathionine. O-Acetyl-L-homoserine + L-Cysteine <=> L-Cystathionine + Acetate (R03217, EC 2.5.1.48). Catalysed by cystathionine gamma-synthase: HR49_09530.
O-Succinyl-L-homoserine => 2-Oxobutanoate. O-Succinyl-L-homoserine + H2O <=> 2-Oxobutanoate + Succinate + Ammonia (R00999, EC 2.5.1.48). Catalysed by cystathionine gamma-synthase: HR49_09530.
(S)-2-Aminobutanoate => gamma-L-Glutamyl-L-2-aminobutyrate. ATP + L-Glutamate + (S)-2-Aminobutanoate <=> ADP + Orthophosphate + gamma-L-Glutamyl-L-2-aminobutyrate (R10993, EC 6.3.2.2). Catalysed by glutamate---cysteine ligase: HR49_12005.
O-Succinyl-L-homoserine => L-Homocysteine. O-Succinyl-L-homoserine + Hydrogen sulfide <=> L-Homocysteine + Succinate (R01288, EC 2.5.1.48). Catalysed by cystathionine gamma-synthase: HR49_09530.
L-Cysteine <=> Pyruvate. L-Cysteine + H2O <=> Hydrogen sulfide + Pyruvate + Ammonia (R00782, EC 4.4.1.13). Catalysed by cysteine-S-conjugate beta-lyase: HR49_09525; cysteine-S-conjugate beta-lyase: HR49_05405.
3-Sulfino-L-alanine => 3-Sulfinylpyruvate. 3-Sulfino-L-alanine + 2-Oxoglutarate <=> 3-Sulfinylpyruvate + L-Glutamate (R02619, EC 2.6.1.1). Catalysed by aspartate aminotransferase: HR49_16075.
Mercaptopyruvate => Pyruvate. Mercaptopyruvate + Thioredoxin <=> Hydrogen sulfide + Pyruvate + Thioredoxin disulfide (R03105, EC 2.8.1.2). Catalysed by thiosulfate/3-mercaptopyruvate sulfurtransferase: HR49_15450.
L-Cysteine <=> Mercaptopyruvate. L-Cysteine + 2-Oxoglutarate <=> Mercaptopyruvate + Glutamate (R00896, EC 2.6.1.1). Catalysed by aspartate aminotransferase: HR49_16075.
L-Cysteate <=> 3-Sulfopyruvate. L-Cysteate + 2-Oxoglutarate <=> 3-Sulfopyruvate + L-Glutamate (R02433, EC 2.6.1.1). Catalysed by aspartate aminotransferase: HR49_16075.
L-Cysteine <=> D-Cysteine (R00903, EC 5.1.1.10). Catalysed by amino-acid racemase: HR49_14870.
L-Cystine => Thiocysteine. L-Cystine + H2O <=> Pyruvate + Ammonia + Thiocysteine (R02408, EC 4.4.1.13). Catalysed by cysteine-S-conjugate beta-lyase: HR49_09525; cysteine-S-conjugate beta-lyase: HR49_05405.
L-Serine => Dehydroalanine. L-Serine <=> Dehydroalanine + H2O (R00590, EC 4.3.1.17). Catalysed by L-serine dehydratase: HR49_18700, HR49_18705.
O-Phospho-L-serine <=> 3-Phosphonooxypyruvate. O-Phospho-L-serine + 2-Oxoglutarate <=> 3-Phosphonooxypyruvate + L-Glutamate (R04173, EC 2.6.1.52). Catalysed by phosphoserine aminotransferase: HR49_08175.
3-Phosphonooxypyruvate <=> 3-Phospho-D-glycerate. 3-Phospho-D-glycerate + NAD+ <=> 3-Phosphonooxypyruvate + NADH + H+ (R01513, EC 1.1.1.95). Catalysed by D-3-phosphoglycerate dehydrogenase / 2-oxoglutarate reductase: HR49_04280.
O-Phospho-L-serine => L-Cysteine. O-Phospho-L-serine + Hydrogen sulfide <=> L-Cysteine + Orthophosphate (R07274, EC 2.5.1.47). Catalysed by cysteine synthase: HR49_23385.
L-Methionine S-oxide => L-Methionine. L-Methionine + Thioredoxin disulfide + H2O <=> L-Methionine S-oxide + Thioredoxin (R02025, EC 1.8.4.14). Catalysed by L-methionine (R)-S-oxide reductase: HR49_06255.
(2R)-3-Sulfolactate <=> 3-Sulfopyruvate. (2R)-3-Sulfolactate + NAD+ <=> 3-Sulfopyruvate + NADH + H+ (R07136, EC 1.1.1.37). Catalysed by malate dehydrogenase: HR49_15565, HR49_06415.

Modules complete in this genome
Cysteine biosynthesis, serine => cysteine (M00021)
Methionine biosynthesis, aspartate => homoserine => methionine (M00017)
